Protein translocation > mitochondrion > inner mitochondrion membrane TIM translocation system > component Pam18
Eragrostis curvula, MapMan bin assignment (PLAZA 5.0)

Identifier: 23.2.3.2
Parent bin: Protein translocation > mitochondrion > inner mitochondrion membrane TIM translocation system

Genes assigned to this bin (3):
- EJB05_04216
- EJB05_31387
- EJB05_31406
